Gluconeogenesis in Microbacterium pseudoresistens

Class: Carbohydrate biosynthesis. Proteins placed by automatic annotation (unreviewed entries).

Member: phosphoenolpyruvate carboxykinase (GTP) (EC 4.1.1.32). Genes: pckG (BKA02_001871, A0A7Y9JN81)
  oxaloacetate + GTP = phosphoenolpyruvate + GDP + CO2 [RHEA:10388]
Member: fructose-bisphosphatase (EC 3.1.3.11). Genes: BKA02_000127 (A0A7Y9ESD0)
  beta-D-fructose 1,6-bisphosphate + H2O = beta-D-fructose 6-phosphate + phosphate [RHEA:11064]
Member: triose-phosphate isomerase (EC 5.3.1.1). Genes: tpiA (BKA02_002678, A0A7Y9EXB0)
  D-glyceraldehyde 3-phosphate = dihydroxyacetone phosphate [RHEA:18585]
Member: pyruvate carboxylase (EC 6.4.1.1). Genes: BKA02_002753 (A0A7Y9EXG1)
  hydrogencarbonate + pyruvate + ATP = oxaloacetate + ADP + phosphate + H(+) [RHEA:20844]
